Organism: Rattus norvegicus (translated from human by orthology)

Regulation collected from pathway and interaction resources:
1. [this gene product] ([this gene product]) acts on [this gene product] [Baccin2019, CellChatDB, CellPhoneDB, DIP, HPRD, ICELLNET, connectomeDB2020; PMID 17823505, 24503895, 23871486, 12050160, 12202822, 12826663, 17250899, 22703826, 25268382]
2. Cadm3 acts on [this gene product] [Baccin2019, CellChatDB, CellPhoneDB, connectomeDB2020; PMID 17823505, 33397712, 15741237]
3. Crtam acts on [this gene product] [Baccin2019, CellChatDB, CellPhoneDB, DIP, HINT, IntAct, Wojtowicz2020, connectomeDB2020; PMID 16091383, 26694968, 23871486]
4. A0A8I6APZ5 acts on [this gene product] [Baccin2019, CellPhoneDB, connectomeDB2020; PMID 17823505, 22703826]
5. A0A8I6A666 acts on [this gene product] [Cellinker, Wojtowicz2020; PMID 32822567]
6. Adam10 acts on [this gene product] [CellTalkDB; PMID 22172944]
7. Mitf induces transcription of [this gene product] [GEREDB, PAZAR, TFactS, DoRothEA confidence D; PMID 12456501, 1999537]
8. A6K7B1 induces transcription of [this gene product] [Pavlidis2021, ReMap, DoRothEA confidence D; PMID 26093302]
9. E2f4 regulates transcription of [this gene product] [HTRIdb; PMID 17531812]
10. Foxp3 regulates transcription of [this gene product] [HTRIdb; PMID 20554955]
11. Sp1 (Transcription factor Sp1) induces transcription of [this gene product] [ExTRI, SIGNOR; PMID 18794147]
12. Sp3 induces transcription of [this gene product] [ExTRI, SIGNOR; PMID 18794147]
13. Binding partners, no direction known: Atf7ip [HPRD, SPIKE; PMID 15231748]; Epb41l3 [HINT, HPRD, SPIKE; PMID 12234973, 21131357, 24366813, 16713569]

Target: Cadm1
Identifier: Q6AYP5
Protein name: Cell adhesion molecule 1